Transferases: transferring alkyl or aryl groups, other than methyl groups (EC 2.5) in the metabolic network rhea_PYRFU of Pyrococcus furiosus (strain ATCC 43587 / DSM 3638 / JCM 8422 / Vc1)

- 3-phosphoshikimate 1-carboxyvinyltransferase: 3-phosphoshikimate + phosphoenolpyruvate <=> 5-O-(1-carboxyvinyl)-3-phosphoshikimate + phosphate [generic compartment 1]. Genes: aroA. EC 2.5.1.19
- sym-norspermidine synthase: S-methyl-5'-thioadenosine + H(+) + norspermidine <=> S-adenosyl 3-(methylsulfanyl)propylamine + propane-1,3-diamine [generic compartment 1]. Genes: speE. EC 2.5.1.23
- geranylgeranylglycerol-phosphate geranylgeranyltransferase: diphosphate + 2,3-bis-O-(geranylgeranyl)-sn-glycerol 1-phosphate <=> sn-3-O-(geranylgeranyl)glycerol 1-phosphate + (2E,6E,10E)-geranylgeranyl diphosphate [generic compartment 1]. Genes: PF_RS09915. EC 2.5.1.42
- N(1)-aminopropylagmatine synthase: S-methyl-5'-thioadenosine + N(1)-(3-aminopropyl)agmatine + H(+) <=> S-adenosyl 3-(methylsulfanyl)propylamine + agmatine [generic compartment 1]. Genes: speE. EC 2.5.1.104
- thiamine phosphate synthase: 4-amino-2-methyl-5-(diphosphooxymethyl)pyrimidine + 2 H(+) + 2-(2-carboxy-4-methylthiazol-5-yl)ethyl phosphate <=> diphosphate + CO2 + thiamine phosphate [generic compartment 1]. Genes: thiE. EC 2.5.1.3
- 6,7-dimethyl-8-ribityllumazine synthase: 6,7-dimethyl-8-(1-D-ribityl)lumazine + H(+) + phosphate + 2 H2O <=> 5-amino-6-(D-ribitylamino)uracil + (2S)-2-hydroxy-3-oxobutyl phosphate [generic compartment 1]. Genes: ribH. EC 2.5.1.78
- tritrans,polycis-undecaprenyl-diphosphate synthase [geranylgeranyl-diphosphate specific]: geranylgeranyl diphosphate + 7 isopentenyl diphosphate <=> 7 diphosphate + tri-trans,hepta-cis-undecaprenyl diphosphate [generic compartment 1]. Genes: uppS. EC 2.5.1.89
- deoxyhypusine synthase: [eIF5A protein]-L-lysine + spermidine <=> [eIF5A protein]-deoxyhypusine + propane-1,3-diamine [generic compartment 1]. Genes: PF_RS01480. EC 2.5.1.46
- thiamine phosphate synthase: 4-amino-2-methyl-5-(diphosphooxymethyl)pyrimidine + H(+) + 4-methyl-5-(2-phosphooxyethyl)-thiazole <=> diphosphate + thiamine phosphate [generic compartment 1]. Genes: thiE. EC 2.5.1.3
- spermidine synthase: S-methyl-5'-thioadenosine + spermidine + H(+) <=> S-adenosyl 3-(methylsulfanyl)propylamine + putrescine [generic compartment 1]. Genes: speE. EC 2.5.1.16
- spermidine synthase: S-methyl-5'-thioadenosine + H(+) + aminopropylcadaverine <=> S-adenosyl 3-(methylsulfanyl)propylamine + cadaverine [generic compartment 1]. Genes: speE. EC 2.5.1.16, 2.5.1.104
- phosphoglycerol geranylgeranyltransferase: diphosphate + sn-3-O-(geranylgeranyl)glycerol 1-phosphate <=> sn-glycerol 1-phosphate + (2E,6E,10E)-geranylgeranyl diphosphate [generic compartment 1]. Genes: PF_RS05225. EC 2.5.1.41
- quinolinate synthase: iminosuccinate + dihydroxyacetone phosphate <=> H(+) + quinolinate + phosphate + 2 H2O [generic compartment 1]. Genes: nadA. EC 2.5.1.72
- thiamine phosphate synthase: 4-amino-2-methyl-5-(diphosphooxymethyl)pyrimidine + 2-[(2R,5Z)-2-carboxy-4-methylthiazol-5(2H)-ylidene]ethyl phosphate + 2 H(+) <=> diphosphate + CO2 + thiamine phosphate [generic compartment 1]. Genes: thiE. EC 2.5.1.3
- methionine adenosyltransferase: diphosphate + S-adenosyl-L-methionine + phosphate <=> ATP + L-methionine + H2O [generic compartment 1]. Genes: PF_RS09425. EC 2.5.1.6
